Organism: Microbacterium pygmaeum. Proteins placed by automatic annotation (unreviewed entries).

Sub-pathway: CoA from (R)-pantothenate
Step 1 of 5: pantothenate kinase (EC 2.7.1.33). Genes: coaA (SAMN04489810_3462, A0A1G8DVL9)
  (R)-pantothenate + ATP = (R)-4'-phosphopantothenate + ADP + H(+) [RHEA:16373]
Step 3 of 5: phosphopantothenoylcysteine decarboxylase (EC 4.1.1.36); phosphopantothenate--cysteine ligase (CTP) (EC 6.3.2.5). Genes: coaBC (SAMN04489810_0150, A0A1G7TTA6)
  N-[(R)-4-phosphopantothenoyl]-L-cysteine + H(+) = (R)-4'-phosphopantetheine + CO2 [RHEA:16793]
  (R)-4'-phosphopantothenate + L-cysteine + CTP = N-[(R)-4-phosphopantothenoyl]-L-cysteine + CMP + diphosphate + H(+) [RHEA:19397]
Step 4 of 5: pantetheine-phosphate adenylyltransferase (EC 2.7.7.3). Genes: coaD (SAMN04489810_2259, A0A1G8A5E8)
  (R)-4'-phosphopantetheine + ATP + H(+) = 3'-dephospho-CoA + diphosphate [RHEA:19801]
Step 5 of 5: dephospho-CoA kinase (EC 2.7.1.24). Genes: coaE (SAMN04489810_2733, A0A1G8BBP9)
  3'-dephospho-CoA + ATP = ADP + CoA + H(+) [RHEA:18245]

Pathway: coenzyme A biosynthesis (cofactor biosynthesis) in Microbacterium pygmaeum.
